Organism: Lactuca sativa
Source: MapMan bin assignment (PLAZA 5.0)

Genes assigned to this bin (3):
- Lsat_1_v5_gn_6_106760
- Lsat_1_v5_gn_5_110760
- Lsat_1_v5_gn_9_114080

MapMan bin: Coenzyme metabolism > tetrapyrrol biosynthesis > 5-aminolevulinic acid formation > glutamyl-tRNA reductase
Identifier: 7.12.1.2
Parent bin: Coenzyme metabolism > tetrapyrrol biosynthesis > 5-aminolevulinic acid formation
